Alanine, aspartate and glutamate metabolism - Sphaerodactylus townsendi (Townsend's least gecko)
KEGG pathway stow00250
Organism: Sphaerodactylus townsendi (Townsend's least gecko) (Eukaryotes > Animals > Reptiles > Squamata)
Derived from the reference map by orthology, which does not show that the pathway is active here.
Class: Metabolism > Amino acid metabolism

GABA (gamma-Aminobutyrate) shunt (module M00027, complete in this genome)
(1) L-Glutamate => 4-Aminobutanoate. L-Glutamate <=> 4-Aminobutanoate + CO2 (R00261, EC 4.1.1.15). Catalysed by glutamate decarboxylase: GAD2 (125440702), GAD1 (125426107), 125438990.
(2) 4-Aminobutanoate <=> Succinate semialdehyde. 4-Aminobutanoate + 2-Oxoglutarate <=> Succinate semialdehyde + L-Glutamate (R01648, EC 2.6.1.19). Catalysed by 4-aminobutyrate aminotransferase / (S)-3-amino-2-methylpropionate transaminase: ABAT (125431140).
(3) Succinate semialdehyde => Succinate. Succinate semialdehyde + NAD+ + H2O <=> Succinate + NADH + H+ (R00713, EC 1.2.1.24). Catalysed by succinate-semialdehyde dehydrogenase: ALDH5A1 (125439161).

Further reactions
* L-Glutamate <=> Ammonia + 2-Oxoglutarate. L-Glutamate + NAD+ + H2O <=> 2-Oxoglutarate + Ammonia + NADH + H+ (R00243, EC 1.4.1.3). Catalysed by glutamate dehydrogenase (NAD(P)+): GLUD1 (125437496).
* L-Glutamate <=> Ammonia + 2-Oxoglutarate. L-Glutamate + NADP+ + H2O <=> 2-Oxoglutarate + Ammonia + NADPH + H+ (R00248, EC 1.4.1.3). Catalysed by glutamate dehydrogenase (NAD(P)+): GLUD1.
* L-Glutamate => L-Glutamine. ATP + L-Glutamate + Ammonia <=> ADP + Orthophosphate + L-Glutamine (R00253, EC 6.3.1.2). Catalysed by glutamine synthetase: 125441884, GLUL (125432356).
* L-Glutamine => Ammonia + L-Glutamate. L-Glutamine + H2O <=> L-Glutamate + Ammonia (R00256, EC 3.5.1.2, 6.3.5.5). Catalysed by glutaminase: GLS (125427432); carbamoyl-phosphate synthase / aspartate carbamoyltransferase / dihydroorotase: CAD (125443580).
* L-Glutamine => Carbamoyl phosphate. 2 ATP + L-Glutamine + HCO3- + H2O <=> 2 ADP + Orthophosphate + L-Glutamate + Carbamoyl phosphate (R00575, EC 6.3.5.5). Catalysed by carbamoyl-phosphate synthase / aspartate carbamoyltransferase / dihydroorotase: CAD.
* 2-Oxoglutaramate => 2-Oxoglutarate. 2-Oxoglutaramate + H2O <=> 2-Oxoglutarate + Ammonia (R00269, EC 3.5.1.3). Catalysed by omega-amidase: NIT2 (125431561).
* L-Glutamine => D-Glucosamine 6-phosphate. L-Glutamine + D-Fructose 6-phosphate <=> L-Glutamate + D-Glucosamine 6-phosphate (R00768, EC 2.6.1.16). Catalysed by glutamine---fructose-6-phosphate transaminase (isomerizing): GFPT2 (125429314), GFPT1 (125441697).
* L-Glutamine => 5-Phosphoribosylamine. 5-Phosphoribosylamine + Diphosphate + L-Glutamate <=> L-Glutamine + 5-Phospho-alpha-D-ribose 1-diphosphate + H2O (R01072, EC 2.4.2.14). Catalysed by amidophosphoribosyltransferase: PPAT (125439740).
* (S)-1-Pyrroline-5-carboxylate <=> L-Glutamate. (S)-1-Pyrroline-5-carboxylate + NAD+ + 2 H2O <=> L-Glutamate + NADH + H+ (R00707, EC 1.2.1.88). Catalysed by 1-pyrroline-5-carboxylate dehydrogenase: ALDH4A1 (125445910).
* (S)-1-Pyrroline-5-carboxylate <=> L-Glutamate. (S)-1-Pyrroline-5-carboxylate + NADP+ + 2 H2O <=> L-Glutamate + NADPH + H+ (R00708, EC 1.2.1.88). Catalysed by 1-pyrroline-5-carboxylate dehydrogenase: ALDH4A1.
* Citrate => beta-Citryl-L-glutamate. ATP + Citrate + L-Glutamate <=> ADP + Orthophosphate + beta-Citryl-L-glutamate (R10677, EC 6.3.1.17). Catalysed by beta-citrylglutamate/N-acetylaspartylglutamate synthase: RIMKLB (125437091).
* L-Alanine <=> Pyruvate. L-Alanine + 2-Oxoglutarate <=> Pyruvate + L-Glutamate (R00258, EC 2.6.1.2). Catalysed by alanine transaminase: GPT (125425142), GPT2 (125443511).
* L-Alanine => Pyruvate. L-Alanine + Glyoxylate <=> Pyruvate + Glycine (R00369, EC 2.6.1.44). Catalysed by alanine-glyoxylate transaminase / (R)-3-amino-2-methylpropionate-pyruvate transaminase: AGXT2 (125436899); alanine-glyoxylate transaminase / serine-glyoxylate transaminase / serine-pyruvate transaminase: AGXT (125438641).
* 2-Oxosuccinamate => Oxaloacetate. 2-Oxosuccinamate + H2O <=> Oxaloacetate + Ammonia (R00348, EC 3.5.1.3). Catalysed by omega-amidase: NIT2.
* L-Aspartate <=> Oxaloacetate. L-Aspartate + 2-Oxoglutarate <=> Oxaloacetate + L-Glutamate (R00355, EC 2.6.1.1). Catalysed by aspartate aminotransferase, cytoplasmic: GOT1L1 (125442033), GOT1 (125438342), 125438461; aspartate aminotransferase, mitochondrial: GOT2 (125443492).
* L-Aspartate => Oxaloacetate. L-Aspartate + H2O + Oxygen <=> Oxaloacetate + Ammonia + Hydrogen peroxide (R00357, EC 1.4.3.2). Catalysed by L-amino-acid oxidase: IL4I1 (125427720).
* D-Aspartate => Oxaloacetate. D-Aspartate + H2O + Oxygen <=> Oxaloacetate + Ammonia + Hydrogen peroxide (R00359, EC 1.4.3.1). Catalysed by D-aspartate oxidase: DDO (125430677).
* L-Asparagine => L-Aspartate. L-Asparagine + H2O <=> L-Aspartate + Ammonia (R00485, EC 3.5.1.1). Catalysed by L-asparaginase / beta-aspartyl-peptidase: ASRGL1 (125432528).
* L-Aspartate => N-Acetyl-L-aspartate. Acetyl-CoA + L-Aspartate <=> CoA + N-Acetyl-L-aspartate (R00487, EC 2.3.1.17). Catalysed by aspartate N-acetyltransferase: ASPNAT (125437095).
* N-Acetyl-L-aspartate => L-Aspartate. N-Acetyl-L-aspartate + H2O <=> Acetate + L-Aspartate (R00488, EC 3.5.1.15). Catalysed by aspartoacylase: ASPA (125445846).
* L-Aspartate <=> L-Asparagine. ATP + L-Aspartate + L-Glutamine + H2O <=> AMP + Diphosphate + L-Asparagine + L-Glutamate (R00578, EC 6.3.5.4). Catalysed by asparagine synthase (glutamine-hydrolysing): ASNS (125441234).
* L-Aspartate => N6-(1,2-Dicarboxyethyl)-AMP. GTP + IMP + L-Aspartate <=> GDP + Orthophosphate + N6-(1,2-Dicarboxyethyl)-AMP (R01135, EC 6.3.4.4). Catalysed by adenylosuccinate synthase: 125441837, ADSS2 (125426558), ADSS1 (125426856).
* N6-(1,2-Dicarboxyethyl)-AMP => Fumarate. N6-(1,2-Dicarboxyethyl)-AMP <=> Fumarate + AMP (R01083, EC 4.3.2.2). Catalysed by adenylosuccinate lyase: ADSL (125435624).
* L-Aspartate => N-Carbamoyl-L-aspartate. Carbamoyl phosphate + L-Aspartate <=> Orthophosphate + N-Carbamoyl-L-aspartate (R01397, EC 2.1.3.2). Catalysed by carbamoyl-phosphate synthase / aspartate carbamoyltransferase / dihydroorotase: CAD.
* L-Aspartate => N-(L-Arginino)succinate. ATP + L-Citrulline + L-Aspartate <=> AMP + Diphosphate + N-(L-Arginino)succinate (R01954, EC 6.3.4.5). Catalysed by argininosuccinate synthase: ASS1 (125442252).
* N-(L-Arginino)succinate => Fumarate. N-(L-Arginino)succinate <=> Fumarate + L-Arginine (R01086, EC 4.3.2.1). Catalysed by argininosuccinate lyase: ASL (125446074).
* N-Acetyl-L-aspartate => N-Acetylaspartylglutamate. ATP + N-Acetyl-L-aspartate + L-Glutamate <=> ADP + Orthophosphate + N-Acetylaspartylglutamate (R10678, EC 6.3.2.41). Catalysed by beta-citrylglutamate/N-acetylaspartylglutamate synthase: RIMKLB.
* N-Acetylaspartylglutamate => N-Acetyl-L-aspartate. N-Acetylaspartylglutamate + H2O <=> N-Acetyl-L-aspartate + L-Glutamate (R10687, EC 3.4.17.21). Catalysed by glutamate carboxypeptidase II (folate hydrolase 1): 125432152.
* N-Acetylaspartylglutamylglutamate => N-Acetylaspartylglutamate. N-Acetylaspartylglutamylglutamate + H2O <=> N-Acetylaspartylglutamate + L-Glutamate (R10688, EC 3.4.17.21). Catalysed by glutamate carboxypeptidase II (folate hydrolase 1): 125432152.

Compounds on the reference map, across all species
Ammonia; Pyruvate; L-Glutamate; 2-Oxoglutarate; Oxaloacetate; L-Alanine; Succinate; L-Aspartate; L-Glutamine; Fumarate; L-Asparagine; Citrate; Carbamoyl phosphate; Succinate semialdehyde; 4-Aminobutanoate; D-Glucosamine 6-phosphate; D-Aspartate; N-Carbamoyl-L-aspartate; 2-Oxoglutaramate; N-Acetyl-L-aspartate; 2-Oxosuccinamate; 5-Phosphoribosylamine; N-(L-Arginino)succinate; N6-(1,2-Dicarboxyethyl)-AMP; (S)-1-Pyrroline-5-carboxylate; N-Acetylaspartylglutamate; beta-Citryl-L-glutamate; N-Acetylaspartylglutamylglutamate

Modules complete in this genome
* GABA (gamma-Aminobutyrate) shunt (M00027)

Related pathways
* Glycolysis / Gluconeogenesis; Citrate cycle (TCA cycle); Arginine biosynthesis; Purine metabolism; Pyrimidine metabolism; Glycine, serine and threonine metabolism; Arginine and proline metabolism; Histidine metabolism; beta-Alanine metabolism; D-Amino acid metabolism; Glutathione metabolism; Amino sugar and nucleotide sugar metabolism; Pyruvate metabolism; Glyoxylate and dicarboxylate metabolism; Butanoate metabolism; Nicotinate and nicotinamide metabolism; Pantothenate and CoA biosynthesis; Porphyrin metabolism; Nitrogen metabolism
